Biosynthesis of unsaturated fatty acids - Rhizobium lusitanum
KEGG pathway rls01040
Organism: Rhizobium lusitanum (Prokaryotes > Bacteria > Alphaproteobacteria > Rhizobium)
Projected from a reference pathway through KEGG orthologs, so not all of it need apply to this organism.
Class: Metabolism > Lipid metabolism

[Reactions]
  Palmitoyl-CoA => Hexadecanoic acid. Palmitoyl-CoA + H2O <=> CoA + Hexadecanoic acid (R01274, EC 3.1.2.2, 3.1.2.20, 3.1.2.-). Catalysed by acyl-CoA thioesterase I: HB780_24025; acyl-CoA thioesterase II: tesB (HB780_24290); acyl-CoA thioesterase: HB780_17075.
